A KEGG organism pathway
Organism: Pseudomonas fortuita (Prokaryotes > Bacteria > other Gammaproteobacteria > Pseudomonas)
Derived from the reference map by orthology, which does not show that the pathway is active here.

Genes:
  OZ911_14085: glucose 1-dehydrogenase [K00076; EC 1.1.1.159]

Name of this pathway: Secondary bile acid biosynthesis - Pseudomonas fortuita
KEGG pathway pfou00121
Class: Metabolism > Lipid metabolism

The secondary bile acids are derived from the primary bile acids by the enzymatic action of intestinal bacteria through the process of deconjugation and dehydroxylation. The secondary bile acids in humans include deoxycholic acid and lithocholic acid, formed from the 7alpha-dehydroxylation of cholic acid and chenodeoxycholic acid, respectively.
